Glutathione biosynthesis in Enterococcus caccae ATCC BAA-1240

Class: Sulfur metabolism. Proteins placed by automatic annotation (unreviewed entries).

Sub-pathway: glutathione from L-cysteine and L-glutamate
Step 1 of 2: glutamate--cysteine ligase (EC 6.3.2.2); glutathione synthase (EC 6.3.2.3). Genes: gshAB (UC7_00254, R3UBK4)
  L-cysteine + L-glutamate + ATP = gamma-L-glutamyl-L-cysteine + ADP + phosphate + H(+) [RHEA:13285]
  gamma-L-glutamyl-L-cysteine + glycine + ATP = glutathione + ADP + phosphate + H(+) [RHEA:13557]
